# orange1.1g018596m.g targets

Organism: Citrus sinensis
Source: PlantRegMap
Method: promoter scan with the factor's binding motif, no further support

Genes with the motif in their promoter (353):
orange1.1g019960m.g, orange1.1g014374m.g, orange1.1g016540m.g, orange1.1g032358m.g, orange1.1g030404m.g, orange1.1g044661m.g, orange1.1g012118m.g, orange1.1g040599m.g, orange1.1g046771m.g, orange1.1g005343m.g, orange1.1g038627m.g, orange1.1g028688m.g, orange1.1g017269m.g, orange1.1g031299m.g, orange1.1g046595m.g, orange1.1g007517m.g, orange1.1g039845m.g, orange1.1g043911m.g, orange1.1g046546m.g, orange1.1g035831m.g, orange1.1g039370m.g, orange1.1g045573m.g, orange1.1g040253m.g, orange1.1g039413m.g, orange1.1g009680m.g,
orange1.1g036085m.g, orange1.1g008138m.g, orange1.1g028499m.g, orange1.1g045465m.g, orange1.1g017184m.g, orange1.1g023662m.g, orange1.1g031133m.g, orange1.1g019591m.g, orange1.1g025426m.g, orange1.1g007748m.g, orange1.1g026158m.g, orange1.1g018781m.g, orange1.1g027949m.g, orange1.1g041682m.g, orange1.1g033891m.g, orange1.1g029634m.g, orange1.1g046879m.g, orange1.1g011290m.g, orange1.1g025532m.g, orange1.1g038450m.g, orange1.1g046558m.g, orange1.1g040072m.g, orange1.1g040099m.g, orange1.1g048384m.g, orange1.1g039481m.g,
orange1.1g013128m.g, orange1.1g005814m.g, orange1.1g025479m.g, orange1.1g039446m.g, orange1.1g023627m.g, orange1.1g027640m.g, orange1.1g003365m.g, orange1.1g047020m.g, orange1.1g048063m.g, orange1.1g043609m.g, orange1.1g035813m.g, orange1.1g047859m.g, orange1.1g041103m.g, orange1.1g047720m.g, orange1.1g013291m.g, orange1.1g000785m.g, orange1.1g014092m.g, orange1.1g002886m.g, orange1.1g011248m.g, orange1.1g047621m.g, orange1.1g026777m.g, orange1.1g037198m.g, orange1.1g038873m.g, orange1.1g000007m.g, orange1.1g041847m.g,
orange1.1g029655m.g, orange1.1g042235m.g, orange1.1g015767m.g, orange1.1g018298m.g, orange1.1g039291m.g, orange1.1g048085m.g, orange1.1g046736m.g, orange1.1g006297m.g, orange1.1g035010m.g, orange1.1g003499m.g, orange1.1g037710m.g, orange1.1g006808m.g, orange1.1g046003m.g, orange1.1g037127m.g, orange1.1g000115m.g, orange1.1g038588m.g, orange1.1g044591m.g, orange1.1g012745m.g, orange1.1g001001m.g, orange1.1g002652m.g, orange1.1g012170m.g, orange1.1g044309m.g, orange1.1g005195m.g, orange1.1g011537m.g, orange1.1g039538m.g,
orange1.1g040307m.g, orange1.1g039682m.g, orange1.1g041243m.g, orange1.1g021208m.g, orange1.1g041701m.g, orange1.1g008838m.g, orange1.1g004573m.g, orange1.1g002295m.g, orange1.1g030964m.g, orange1.1g012458m.g, orange1.1g009558m.g, orange1.1g009292m.g, orange1.1g036298m.g, orange1.1g011819m.g, orange1.1g005092m.g, orange1.1g009039m.g, orange1.1g038503m.g, orange1.1g019848m.g, orange1.1g048322m.g, orange1.1g011818m.g, orange1.1g032876m.g, orange1.1g026596m.g, orange1.1g000772m.g, orange1.1g021795m.g, orange1.1g002805m.g,
orange1.1g028855m.g, orange1.1g011173m.g, orange1.1g043702m.g, orange1.1g004037m.g, orange1.1g014693m.g, orange1.1g005858m.g, orange1.1g037843m.g, orange1.1g001378m.g, orange1.1g038441m.g, orange1.1g043737m.g, orange1.1g041882m.g, orange1.1g031575m.g, orange1.1g003045m.g, orange1.1g014721m.g, orange1.1g030936m.g, orange1.1g023369m.g, orange1.1g010592m.g, orange1.1g000659m.g, orange1.1g007598m.g, orange1.1g045841m.g, orange1.1g026871m.g, orange1.1g047969m.g, orange1.1g012212m.g, orange1.1g035175m.g, orange1.1g045829m.g,
orange1.1g038780m.g, orange1.1g005272m.g, orange1.1g027420m.g, orange1.1g015582m.g, orange1.1g027017m.g, orange1.1g041250m.g, orange1.1g005558m.g, orange1.1g046925m.g, orange1.1g006806m.g, orange1.1g016458m.g, orange1.1g032809m.g, orange1.1g014154m.g, orange1.1g002578m.g, orange1.1g032228m.g, orange1.1g048789m.g, orange1.1g036909m.g, orange1.1g044801m.g, orange1.1g027038m.g, orange1.1g037601m.g, orange1.1g002278m.g, orange1.1g000851m.g, orange1.1g018904m.g, orange1.1g035814m.g, orange1.1g040551m.g, orange1.1g012278m.g,
orange1.1g022146m.g, orange1.1g027810m.g, orange1.1g043816m.g, orange1.1g037249m.g, orange1.1g002969m.g, orange1.1g046689m.g, orange1.1g009762m.g, orange1.1g047835m.g, orange1.1g009640m.g, orange1.1g015436m.g, orange1.1g048196m.g, orange1.1g016065m.g, orange1.1g037746m.g, orange1.1g034561m.g, orange1.1g019332m.g, orange1.1g016474m.g, orange1.1g044715m.g, orange1.1g035876m.g, orange1.1g019014m.g, orange1.1g002030m.g, orange1.1g020022m.g, orange1.1g039242m.g, orange1.1g036775m.g, orange1.1g007525m.g, orange1.1g013613m.g,
orange1.1g009761m.g, orange1.1g021635m.g, orange1.1g000912m.g, orange1.1g028843m.g, orange1.1g013004m.g, orange1.1g034082m.g, orange1.1g011066m.g, orange1.1g045593m.g, orange1.1g021413m.g, orange1.1g041697m.g, orange1.1g046942m.g, orange1.1g041889m.g, orange1.1g010133m.g, orange1.1g045973m.g, orange1.1g023266m.g, orange1.1g046692m.g, orange1.1g043478m.g, orange1.1g045163m.g, orange1.1g017571m.g, orange1.1g044780m.g, orange1.1g031462m.g, orange1.1g011050m.g, orange1.1g037326m.g, orange1.1g041658m.g, orange1.1g041147m.g,
orange1.1g042844m.g, orange1.1g016638m.g, orange1.1g039315m.g, orange1.1g039905m.g, orange1.1g018898m.g, orange1.1g006860m.g, orange1.1g030685m.g, orange1.1g010193m.g, orange1.1g040742m.g, orange1.1g005704m.g, orange1.1g000296m.g, orange1.1g015040m.g, orange1.1g042489m.g, orange1.1g043606m.g, orange1.1g009108m.g, orange1.1g030421m.g, orange1.1g021391m.g, orange1.1g017757m.g, orange1.1g007134m.g, orange1.1g034261m.g, orange1.1g040164m.g, orange1.1g033718m.g, orange1.1g028223m.g, orange1.1g047199m.g, orange1.1g043165m.g,
orange1.1g042525m.g, orange1.1g045553m.g, orange1.1g027607m.g, orange1.1g040489m.g, orange1.1g048108m.g, orange1.1g043223m.g, orange1.1g034078m.g, orange1.1g042977m.g, orange1.1g044990m.g, orange1.1g002306m.g, orange1.1g041782m.g, orange1.1g021498m.g, orange1.1g027521m.g, orange1.1g018158m.g, orange1.1g018341m.g, orange1.1g046374m.g, orange1.1g048756m.g, orange1.1g023383m.g, orange1.1g036852m.g, orange1.1g024566m.g, orange1.1g021187m.g, orange1.1g023278m.g, orange1.1g043387m.g, orange1.1g038085m.g, orange1.1g047538m.g,
orange1.1g035812m.g, orange1.1g003864m.g, orange1.1g037807m.g, orange1.1g020671m.g, orange1.1g014873m.g, orange1.1g039727m.g, orange1.1g032180m.g, orange1.1g009857m.g, orange1.1g042128m.g, orange1.1g019887m.g, orange1.1g044837m.g, orange1.1g020748m.g, orange1.1g041968m.g, orange1.1g024192m.g, orange1.1g048761m.g, orange1.1g033259m.g, orange1.1g001738m.g, orange1.1g030289m.g, orange1.1g000999m.g, orange1.1g015328m.g, orange1.1g041893m.g, orange1.1g021312m.g, orange1.1g030215m.g, orange1.1g018549m.g, orange1.1g038992m.g,
orange1.1g006868m.g, orange1.1g044181m.g, orange1.1g039128m.g, orange1.1g046113m.g, orange1.1g038935m.g, orange1.1g016436m.g, orange1.1g020785m.g, orange1.1g037279m.g, orange1.1g017863m.g, orange1.1g047603m.g, orange1.1g004900m.g, orange1.1g001224m.g, orange1.1g021867m.g, orange1.1g024854m.g, orange1.1g014007m.g, orange1.1g024007m.g, orange1.1g024925m.g, orange1.1g042485m.g, orange1.1g012083m.g, orange1.1g019002m.g, orange1.1g044318m.g, orange1.1g008856m.g, orange1.1g047591m.g, orange1.1g036531m.g, orange1.1g037299m.g,
orange1.1g005187m.g, orange1.1g016111m.g, orange1.1g004853m.g, orange1.1g042555m.g, orange1.1g007895m.g, orange1.1g010323m.g, orange1.1g037046m.g, orange1.1g030149m.g, orange1.1g010233m.g, orange1.1g041333m.g, orange1.1g008164m.g, orange1.1g004310m.g, orange1.1g041767m.g, orange1.1g036973m.g, orange1.1g038099m.g, orange1.1g032475m.g, orange1.1g036738m.g, orange1.1g032315m.g, orange1.1g048797m.g, orange1.1g007464m.g, orange1.1g041734m.g, orange1.1g041711m.g, orange1.1g039551m.g, orange1.1g023360m.g, orange1.1g007785m.g,
orange1.1g045414m.g, orange1.1g001466m.g, orange1.1g045922m.g
